One subsystem of AGORA2 Alloprevotella tannerae ATCC 51259, a genome-scale metabolic model of Alloprevotella tannerae ATCC 51259, version 2.01: 14 reactions and 18 genes.

1. 1-deoxy-D-xylulose 5-phosphate synthase, EC 4.1.3.37
   Glyceraldehyde 3-phosphate + H+ + Pyruvate => CO2 + 1-deoxy-D-xylulose 5-phosphate  (cytosol)
   Genes: g.2651.peg.989 or g.2651.peg.3168
   MetaNetX MNXR55306

2. 1-deoxy-D-xylulose reductoisomerase, reversible, EC 1.1.1.267
   1-deoxy-D-xylulose 5-phosphate + H+ + NADPH <=> 2-C-methyl-D-erythritol 4-phosphate + NADP+  (cytosol)
   Genes: g.2651.peg.4185 or g.2651.peg.2908
   MetaNetX MNXR1818

3. 2-C-methyl-D-erythritol 4-phosphate cytidylyltransferase, EC 2.7.7.60
   2-C-methyl-D-erythritol 4-phosphate + CTP + H+ => 4-(cytidine 5-diphospho)-2-C-methyl-D-erythritol + Diphosphate  (cytosol)
   Genes: g.2651.peg.3662 or g.2651.peg.510 or g.2651.peg.4350 or g.2651.peg.3756
   MetaNetX MNXR69431

4. 4-(cytidine 5-diphospho)-2-C-methyl-D-erythritol kinase, EC 2.7.1.148
   4-(cytidine 5-diphospho)-2-C-methyl-D-erythritol + ATP => 2-phospho-4-(cytidine 5-diphospho)-2-C-methyl-D-erythritol + ADP + H+  (cytosol)
   Genes: g.2651.peg.2548 or g.2651.peg.2490
   MetaNetX MNXR1102

5. 2-C-methyl-D-erythritol 2,4-cyclodiphosphate synthase, EC 4.6.1.12
   2-phospho-4-(cytidine 5-diphospho)-2-C-methyl-D-erythritol => 2-C-methyl-D-erythritol 2,4-cyclodiphosphate + CMP  (cytosol)
   Genes: g.2651.peg.3864 or g.2651.peg.1850
   MetaNetX MNXR3474

6. 2C-methyl-D-erythritol 2,4 cyclodiphosphate dehydratase, EC 1.17.7.1
   2-C-methyl-D-erythritol 2,4-cyclodiphosphate + NADH => 1-hydroxy-2-methyl-2-(E)-butenyl 4-diphosphate + H2O + NAD+  (cytosol)
   Genes: g.2651.peg.910 or g.2651.peg.1927
   MetaNetX MNXR55700

7. 1-hydroxy-2-methyl-2-(E)-butenyl 4-diphosphate reductase (dmpp), EC 1.17.1.2
   1-hydroxy-2-methyl-2-(E)-butenyl 4-diphosphate + H+ + NADH => Dimethylallyl diphosphate + H2O + NAD+  (cytosol)
   Genes: g.2651.peg.2131 or g.2651.peg.1344
   MetaNetX MNXR68731

8. 4-hydroxy-3-methylbut-2-enyl diphosphate reductase (NADP), reversible, EC 1.17.1.2
   1-hydroxy-2-methyl-2-(E)-butenyl 4-diphosphate + H+ + NADPH <=> Dimethylallyl diphosphate + H2O + NADP+  (cytosol)
   Genes: g.2651.peg.1344 or g.2651.peg.2131
   MetaNetX MNXR71767

9. 1-hydroxy-2-methyl-2-(E)-butenyl 4-diphosphate reductase (ipdp), EC 1.17.1.2
   1-hydroxy-2-methyl-2-(E)-butenyl 4-diphosphate + H+ + NADH => H2O + Isopentenyl diphosphate + NAD+  (cytosol)
   Genes: g.2651.peg.1344 or g.2651.peg.2131
   MetaNetX MNXR55660

10. geranylgeranyltranstransferase, EC 2.5.1.81
   2-trans,6-trans,10-trans-geranylgeranyl diphosphate(3-) + Isopentenyl diphosphate => all-trans-Pentaprenyl diphosphate + Diphosphate  (cytosol)
   Genes: g.2651.peg.4266 or g.2651.peg.216
   MetaNetX MNXR71442

11. trans-pentaprenyltranstransferase, EC 2.5.1.90
   Isopentenyl diphosphate + all-trans-Pentaprenyl diphosphate => all-trans-Hexaprenyl diphosphate + Diphosphate  (cytosol)
   Genes: g.2651.peg.4266 or g.2651.peg.216
   MetaNetX MNXR74519

12. trans-hexaprenyltranstransferase, EC 2.5.1.30
   all-trans-Hexaprenyl diphosphate + Isopentenyl diphosphate => all-trans-Heptaprenyl diphosphate + Diphosphate  (cytosol)
   Genes: g.2651.peg.216 or g.2651.peg.4266
   MetaNetX MNXR69238

13. all-trans-Heptaprenyltransferase, EC 2.5.1.90
   all-trans-Heptaprenyl diphosphate + Isopentenyl diphosphate => all-trans-Octaprenyl diphosphate + Diphosphate  (cytosol)
   Genes: g.2651.peg.216 or g.2651.peg.4266
   MetaNetX MNXR74518

14. isopentenyl-diphosphateNAD(P)+ oxidoreductase, EC 1.17.1.2
   1-hydroxy-2-methyl-2-(E)-butenyl 4-diphosphate + H+ + NADPH => H2O + Isopentenyl diphosphate + NADP+  (cytosol)
   Genes: g.2651.peg.2131 or g.2651.peg.1344
   MetaNetX MNXR57060

Genes: g.2651.peg.2548, g.2651.peg.2490, g.2651.peg.2131, g.2651.peg.1344, g.2651.peg.4185, g.2651.peg.2908, g.2651.peg.989, g.2651.peg.3168, g.2651.peg.4266, g.2651.peg.216, g.2651.peg.910, g.2651.peg.1927, g.2651.peg.3864, g.2651.peg.1850, g.2651.peg.3662, g.2651.peg.510, g.2651.peg.4350, g.2651.peg.3756

Subsystem: Terpenoid backbone biosynthesis